Redox Metabolism in Mycobacterium goodii X7B
Subsystem of EMBL GEMs Mycobacterium goodii X7B, a genome-scale metabolic model of Mycobacterium goodii X7B. It holds 9 reactions and 12 genes.
The model file names no subsystems; reactions are grouped by the subsystem or pathway that their identifiers have in BiGG, VMH, KEGG or MetaCyc, so a group may be only a fragment of its pathway.

reaction | equation | compartment | EC | gene rule | PMID
BMNMSHS | Mycothiol (reduced) + Bimane => 2 H+ + Bimane conjugated mycothiol (mtb) | cytosol | - | - | -
CIGAMS: Cys-1D-myo-inositol 2-deoxy-D-glucopyranoside synthase | ATP + L-Cysteine + 1D-myo-inositol 2-deoxy-D-glucopyranoside => AMP + 2 H+ + Diphosphate + Cys-1D-myo-inositol 2-deoxy-D-glucopyranoside | cytosol | - | WP_049746091.1 | -
CYTBD2 | 2 H+ [cytosol] + Menaquinol 8 [cytosol] + 0.5 O2 [cytosol] => H2O [cytosol] + Menaquinone 8 [cytosol] + 2 H+ [extracellular space] | several | - | WP_049746846.1 and WP_049746847.1 and WP_049746849.1 and WP_083453014.1 | -
MYCTR | Nicotinamide adenine dinucleotide phosphate + 2 Mycothiol (reduced) <=> H+ + Nicotinamide adenine dinucleotide phosphate - reduced + Mycothiol (oxidized - dimer) | cytosol | - | WP_049747306.1 | -
MYCTR2 | Oxidized glutathione + 2 Mycothiol (reduced) <=> 2 Reduced glutathione + Mycothiol (oxidized - dimer) | cytosol | - | WP_049747306.1 | -
PRDX: Peroxidase (multiple substrates) | Hydrogen peroxide + Methanol => Formaldehyde + 2 H2O | cytosol | 1.11.1.7 | WP_049743631.1 | -
ALDD1: Aldehyde dehydrogenase  formaldehyde  NAD | Formaldehyde + H2O + Nicotinamide adenine dinucleotide => Formate + 2 H+ + Nicotinamide adenine dinucleotide - reduced | cytosol | 1.2.1.46 | WP_049744974.1 or WP_049745962.1 or WP_049746100.1 or WP_049747558.1 | -
FORMCOAL | ATP + Coenzyme A + Formate => AMP + Formyl-CoA + Diphosphate | cytosol | - | - | -
FCOAH2: Formyl coa hydrolase | Formyl-CoA + H2O => Coenzyme A + Formate + H+ | cytosol | 3.1.2.10 | WP_049747097.1 | -